Organism: Elachura formosa. Proteins placed by automatic annotation (unreviewed entries).

Sub-pathway: pyridoxine 5'-phosphate from D-erythrose 4-phosphate
Step 3 of 5: phosphoserine transaminase (EC 2.6.1.52). Genes: Psat1 (ELAFOR_R11305, A0A851URK3)
  O-phospho-L-serine + 2-oxoglutarate = 3-phosphooxypyruvate + L-glutamate [RHEA:14329]

Pathway: pyridoxine 5'-phosphate biosynthesis (cofactor biosynthesis) in Elachura formosa.
